Pathway: Thiamine metabolism - Nonomuraea coxensis
KEGG pathway ncx00730
Organism: Nonomuraea coxensis (Prokaryotes > Bacteria > Actinomycetota > Nonomuraea)
Genes are placed on KEGG's reference pathway by orthology. The organism may not use every step.
Class: Metabolism > Metabolism of cofactors and vitamins

[Thiamine biosynthesis, prokaryotes, AIR (+ DXP/glycine) => TMP/TPP (module M00895, partly present)]
1) Sulfur-carrier protein => Adenylyl-[sulfur-carrier protein]. Reaction R07459. No gene is listed for this step.
2) Adenylyl-[sulfur-carrier protein] => Thiocarboxy-[sulfur-carrier protein]. [Enzyme]-S-sulfanylcysteine + Adenylyl-[sulfur-carrier protein] + Reduced acceptor <=> AMP + Thiocarboxy-[sulfur-carrier protein] + [Enzyme]-cysteine + Acceptor (R07461, EC 2.8.1.4). Catalysed by tRNA uracil 4-sulfurtransferase: thiI (Nocox_14885).
3) New starting compound: Glycine => Iminoglycine. Glycine + Oxygen <=> Iminoglycine + Hydrogen peroxide (R07463, EC 1.4.3.19). Catalysed by glycine oxidase: hcnC1 (Nocox_14980).
4) 1-Deoxy-D-xylulose 5-phosphate + Iminoglycine + Thiocarboxy-[sulfur-carrier protein] => 2-[(2R,5Z)-2-Carboxy-4-methylthiazol-5(2H)-ylidene]ethyl phosphate. 1-Deoxy-D-xylulose 5-phosphate + Iminoglycine + Thiocarboxy-[sulfur-carrier protein] <=> 2-[(2R,5Z)-2-Carboxy-4-methylthiazol-5(2H)-ylidene]ethyl phosphate + Sulfur-carrier protein + 2 H2O (R10247, EC 2.8.1.10). Catalysed by thiazole synthase: thiG (Nocox_14970).
5) 2-[(2R,5Z)-2-Carboxy-4-methylthiazol-5(2H)-ylidene]ethyl phosphate => 2-(2-Carboxy-4-methylthiazol-5-yl)ethyl phosphate. Reaction R09977. No gene is listed for this step.
6) New starting compound: Aminoimidazole ribotide => 4-Amino-2-methyl-5-(phosphooxymethyl)pyrimidine. Reaction R03472. No gene is listed for this step.
7) 4-Amino-2-methyl-5-(phosphooxymethyl)pyrimidine => 4-Amino-5-hydroxymethyl-2-methylpyrimidine diphosphate. ATP + 4-Amino-2-methyl-5-(phosphooxymethyl)pyrimidine <=> ADP + 4-Amino-5-hydroxymethyl-2-methylpyrimidine diphosphate (R04509, EC 2.7.4.7). Catalysed by hydroxymethylpyrimidine/phosphomethylpyrimidine kinase: thiD (Nocox_34945).
8) 4-Amino-5-hydroxymethyl-2-methylpyrimidine diphosphate + 2-(2-Carboxy-4-methylthiazol-5-yl)ethyl phosphate => Thiamin monophosphate. 4-Amino-5-hydroxymethyl-2-methylpyrimidine diphosphate + 2-(2-Carboxy-4-methylthiazol-5-yl)ethyl phosphate <=> Thiamin monophosphate + Diphosphate + CO2 (R10712, EC 2.5.1.3). Catalysed by thiamine-phosphate pyrophosphorylase: thiE (Nocox_14995).
9) Thiamin monophosphate => Thiamin diphosphate. ATP + Thiamin monophosphate <=> ADP + Thiamin diphosphate (R00617, EC 2.7.4.16). Catalysed by thiamine-monophosphate kinase: thiL (Nocox_34955).

[Thiamine salvage pathway, HMP/HET => TMP (module M00899, partly present)]
1) 5-(2-Hydroxyethyl)-4-methylthiazole => 4-Methyl-5-(2-phosphooxyethyl)thiazole. Reaction R04448. No gene is listed for this step.
2) New starting compound: 4-Amino-5-hydroxymethyl-2-methylpyrimidine => 4-Amino-2-methyl-5-(phosphooxymethyl)pyrimidine. ATP + 4-Amino-5-hydroxymethyl-2-methylpyrimidine <=> ADP + 4-Amino-2-methyl-5-(phosphooxymethyl)pyrimidine (R03471, EC 2.7.1.49). Catalysed by hydroxymethylpyrimidine/phosphomethylpyrimidine kinase: thiD.
3) 4-Amino-2-methyl-5-(phosphooxymethyl)pyrimidine => 4-Amino-5-hydroxymethyl-2-methylpyrimidine diphosphate. Reaction R04509 (thiD), as in step 7 of module M00895.
4) 4-Amino-5-hydroxymethyl-2-methylpyrimidine diphosphate + 4-Methyl-5-(2-phosphooxyethyl)thiazole => Thiamin monophosphate. 4-Amino-5-hydroxymethyl-2-methylpyrimidine diphosphate + 4-Methyl-5-(2-phosphooxyethyl)thiazole <=> Diphosphate + Thiamin monophosphate (R03223, EC 2.5.1.3). Catalysed by thiamine-phosphate pyrophosphorylase: thiE.

[Further reactions]
- Thiamin monophosphate => Thiamine. Thiamin monophosphate + H2O <=> Thiamine + Orthophosphate (R02135, EC 3.1.3.100). Catalysed by ribosome biogenesis GTPase / thiamine phosphate phosphatase: rsgA1 (Nocox_21440), rsgA2 (Nocox_29740), rsgA3 (Nocox_36080).
- Thiamin diphosphate => Thiamin monophosphate. Thiamin diphosphate + H2O <=> Thiamin monophosphate + Orthophosphate (R00615, EC 3.6.1.-). Catalysed by ribosome biogenesis GTPase / thiamine phosphate phosphatase: rsgA1, rsgA2, rsgA3.
- Thiamin diphosphate => Thiamin triphosphate. Thiamin diphosphate + ADP <=> Thiamin triphosphate + AMP (R11319, EC 2.7.4.3). Catalysed by adenylate kinase: adk1 (Nocox_04340), adk2 (Nocox_11380).
- Thiamine => 4-Amino-5-hydroxymethyl-2-methylpyrimidine + 5-(2-Hydroxyethyl)-4-methylthiazole. Thiamine + H2O <=> 4-Amino-5-hydroxymethyl-2-methylpyrimidine + 5-(2-Hydroxyethyl)-4-methylthiazole + H+ (R02133, EC 3.5.99.2). Catalysed by thiaminase (transcriptional activator TenA): tenA (Nocox_03405).
- 4-Amino-5-aminomethyl-2-methylpyrimidine => 4-Amino-5-hydroxymethyl-2-methylpyrimidine. 4-Amino-5-aminomethyl-2-methylpyrimidine + H2O <=> 4-Amino-5-hydroxymethyl-2-methylpyrimidine + Ammonia (R09993, EC 3.5.99.2). Catalysed by thiaminase (transcriptional activator TenA): tenA.
- D-Glyceraldehyde 3-phosphate + Pyruvate => 1-Deoxy-D-xylulose 5-phosphate. Pyruvate + D-Glyceraldehyde 3-phosphate <=> 1-Deoxy-D-xylulose 5-phosphate + CO2 (R05636, EC 2.2.1.7). Catalysed by 1-deoxy-D-xylulose-5-phosphate synthase: dxs (Nocox_30055).
- [Enzyme]-cysteine + L-Cysteine => [Enzyme]-S-sulfanylcysteine. [Enzyme]-cysteine + L-Cysteine <=> [Enzyme]-S-sulfanylcysteine + L-Alanine (R07460, EC 2.8.1.7). Catalysed by cysteine desulfurase: nifS (Nocox_14590), iscS1 (Nocox_25470), iscS2 (Nocox_35290).
